Metabolic network rhea_BORBU of Borreliella burgdorferi (strain ATCC 35210 / DSM 4680 / CIP 102532 / B31) (Borrelia burgdorferi): one group of reactions.

- tRNA dimethylallyltransferase: adenosine(37) in tRNA + dimethylallyl diphosphate <=> N(6)-dimethylallyladenosine(37) in tRNA + diphosphate [generic compartment 1]. Genes: BB_0821
- phosphatidylglycerol--prolipoprotein diacylglyceryl transferase: L-cysteinyl-[prolipoprotein] + a 1,2-diacyl-sn-glycero-3-phospho-(1'-sn-glycerol) <=> an S-1,2-diacyl-sn-glyceryl-L-cysteinyl-[prolipoprotein] + sn-glycerol 1-phosphate [generic compartment 1]. Genes: BB_0362
- UDP-N-acetylglucosamine 1-carboxyvinyltransferase: UDP-N-acetyl-alpha-D-glucosamine + phosphoenolpyruvate <=> UDP-N-acetyl-3-O-(1-carboxyvinyl)-alpha-D-glucosamine + phosphate [generic compartment 1]. Genes: BB_0472
- methionine adenosyltransferase: diphosphate + S-adenosyl-L-methionine + phosphate <=> ATP + L-methionine + H2O [generic compartment 1]. Genes: BB_0376

Group: Transferases: transferring alkyl or aryl groups, other than methyl groups (EC 2.5)
